Organism: Mus musculus (translated from human by orthology)
Evidence: text mining, prediction, high-throughput screens or automatic expansion of pathway diagrams; not curated as such by hand

Text-mined or predicted regulation:
- Transcription factors without a cited paper, each regulates transcription of [this gene product]: Nr3c1 [ENCODE-proximal]

Target: 4933411K16Rik
Identifier: Q80Y39
Protein name: Uncharacterized protein C10orf62 homolog